Malonyl-CoA biosynthesis in Paenibacillus yonginensis

Class: Lipid metabolism. Proteins placed by automatic annotation (unreviewed entries).

Sub-pathway: malonyl-CoA from acetyl-CoA
Step 1 of 1: biotin carboxylase (EC 6.3.4.14). Genes: AWM70_10255 (A0A1B1N0H7)
  N(6)-biotinyl-L-lysyl-[protein] + hydrogencarbonate + ATP = N(6)-carboxybiotinyl-L-lysyl-[protein] + ADP + phosphate + H(+) [RHEA:13501]
Step 1 of 1: acetyl-CoA carboxytransferase (EC 2.1.3.15). Genes: accA (AWM70_03440, A0A1B1MX27), accD (AWM70_03435, A0A1B1MX31)
  N(6)-carboxybiotinyl-L-lysyl-[protein] + acetyl-CoA = N(6)-biotinyl-L-lysyl-[protein] + malonyl-CoA [RHEA:54728]
